Ribosome 30S subunit in Pukyongiella litopenaei SH-1

Genome GCF_003008555.2 (Alphaproteobacteria); 21 of 21 orthologous groups present.

- RpsA, Ribosomal protein S1 (COG0539): C6Y53_RS01820 (WP_106470874.1, 559 aa)
- RpsB, Ribosomal protein S2 (COG0052): C6Y53_RS18600 (WP_106473787.1, 273 aa)
- RpsC, Ribosomal protein S3 (COG0092): C6Y53_RS10470 (WP_106472385.1, 235 aa)
- RpsD, Ribosomal protein S4 or related protein (COG0522): C6Y53_RS04220 (WP_106471289.1, 206 aa)
- RpsE, Ribosomal protein S5 (COG0098): C6Y53_RS10530 (WP_106472397.1, 188 aa)
- RpsF, Ribosomal protein S6 (COG0360): C6Y53_RS12980 (WP_106472803.1, 117 aa)
- RpsG, Ribosomal protein S7 (COG0049): C6Y53_RS10410 (WP_106472373.1, 156 aa)
- RpsH, Ribosomal protein S8 (COG0096): C6Y53_RS10515 (WP_106472394.1, 130 aa)
- RpsI, Ribosomal protein S9 (COG0103): C6Y53_RS16855 (WP_106473505.1, 161 aa)
- RpsJ, Ribosomal protein S10 (COG0051): C6Y53_RS10425 (WP_106472376.1, 104 aa)
- RpsK, Ribosomal protein S11 (COG0100): C6Y53_RS10560 (WP_106472402.1, 130 aa)
- RpsL, Ribosomal protein S12 (COG0048): C6Y53_RS10405 (WP_106472372.1, 123 aa)
- RpsM, Ribosomal protein S13 (COG0099): C6Y53_RS10555 (WP_106472401.1, 122 aa)
- RpsN, Ribosomal protein S14 (COG0199): C6Y53_RS10510 (WP_106472393.1, 101 aa)
- RpsO, Ribosomal protein S15P/S13E (COG0184): C6Y53_RS05325 (WP_106471489.1, 89 aa)
- RpsP, Ribosomal protein S16 (COG0228): C6Y53_RS03505 (WP_106471157.1, 131 aa)
- RpsQ, Ribosomal protein S17 (COG0186): C6Y53_RS10490 (WP_106472389.1, 76 aa)
- RpsR, Ribosomal protein S18 (COG0238): C6Y53_RS12975 (WP_008328567.1, 75 aa)
- RpsS, Ribosomal protein S19 (COG0185): C6Y53_RS10460 (WP_106472383.1, 92 aa)
- RpsT, Ribosomal protein S20 (COG0268): C6Y53_RS08470 (WP_106472041.1, 87 aa)
- RpsU, Ribosomal protein S21 (COG0828): C6Y53_RS10250 (WP_007818122.1, 68 aa)
